Phosphatidylglycerol biosynthesis in Paracoccus aminovorans

Class: Phospholipid metabolism. Proteins placed by automatic annotation (unreviewed entries).

Sub-pathway: phosphatidylglycerol from CDP-diacylglycerol
Step 2 of 2: phosphatidylglycerophosphatase (EC 3.1.3.27). Genes: SAMN04488021_10395 (A0A1I2Y777)
  a 1,2-diacyl-sn-glycero-3-phospho-(1'-sn-glycero-3'-phosphate) + H2O = a 1,2-diacyl-sn-glycero-3-phospho-(1'-sn-glycerol) + phosphate [RHEA:33751]
